Organism: Triticum dicoccoides
Source: MapMan bin assignment (PLAZA 5.0)

Genes assigned to this bin (20):
- LOC119266755 (deoxyhypusine synthase-like)
- LOC119269365 (cysteine synthase-like)
- LOC119287716 (cysteine synthase-like)
- LOC119302459 (bifunctional L-3-cyanoalanine synthase/cysteine synthase, mitochondrial-like)
- LOC119308720 (spermine synthase-like)
- LOC119325973 (cysteine synthase-like)
- LOC119329955 (cysteine synthase, chloroplastic/chromoplastic-like)
- LOC119334119 (tRNA dimethylallyltransferase 9-like)
- LOC119335481 (tRNA dimethylallyltransferase 9-like)
- LOC119354756 (tRNA dimethylallyltransferase 2-like)
- LOC119363861 (tRNA dimethylallyltransferase 2-like)
- LOC119367846 (cysteine synthase-like)
- TRIDC1AG007750
- TRIDC2BG046310
- TRIDC3BG014300
- TRIDC3BG043770
- TRIDC5AG003030
- TRIDC6BG011950
- TRIDC7AG050300
- TRIDC7BG043460

MapMan bin: Enzyme classification > EC_2 transferases > EC_2.5 transferase transferring alkyl or aryl group, other than methyl group
Identifier: 50.2.5
Parent bin: Enzyme classification > EC_2 transferases
